Protein modification > lipidation > glycophosphatidylinositol (GPI) anchor addition > GPI pre-assembly > phosphoethanolamine transferase-I (PIG-N)
Zea mays, MapMan bin assignment (PLAZA 5.0)

Identifier: 18.3.4.1.6
Parent bin: Protein modification > lipidation > glycophosphatidylinositol (GPI) anchor addition > GPI pre-assembly

Genes assigned to this bin (1):
- LOC103627347 (GPI ethanolamine phosphate transferase 1)
